Glycosaminoglycan degradation in Trichinella spiralis
Subsystem of Path2Models BMID000000140484, a genome-scale metabolic model of Trichinella spiralis. It holds 4 reactions and 3 genes.
The model assigns no subsystems; reactions are grouped by the KEGG pathway of their KEGG reaction, so a group may be only a fragment of its pathway. Arrows are two-way because the pipeline did not curate directions.

reaction | equation | compartment | EC | gene rule | PMID
R07807_c | H2O + MNXM9338 <=> MNXM7904 + D-galactopyranose | intracellular | 3.2.1.23 | Tsp_04892 | -
R07810_c | H2O + MNXM7904 <=> N-acetyl-D-galactosamine + MNXM9325 | intracellular | 3.2.1.52 | Tsp_02253 | -
R07809_c | H2O + MNXM9280 <=> N-acetyl-D-galactosamine + MNXM9325 | intracellular | 3.2.1.52 | Tsp_02253 | -
MNXR17580_i | H2O + MNXM9339 <=> D-glucopyranuronate + MNXM9322 | intracellular | 3.2.1.31 | Tsp_03256 | -